A KEGG organism pathway
Organism: Bradyrhizobium huanghuaihaiense CB3035
Projected from a reference pathway through KEGG orthologs, so not all of it need apply to this organism.
Only part of this genome's gene assignments is listed here.

Reactions:
- Selenate => Adenylyl selenate. ATP + Selenate <=> Diphosphate + Adenylyl selenate (R04929, EC 2.7.7.4). Catalysed by bifunctional enzyme CysN/CysC: cysC (N2603_08410).
- L-Selenocystathionine => Selenohomocysteine. L-Selenocystathionine + H2O <=> Selenohomocysteine + Ammonia + Pyruvate (R04941, EC 4.4.1.13). Catalysed by cysteine-S-conjugate beta-lyase: metC (N2603_23225).
- L-Selenomethionine => Selenomethionyl-tRNA(Met). ATP + L-Selenomethionine + tRNA(Met) <=> AMP + Diphosphate + Selenomethionyl-tRNA(Met) (R04773, EC 6.1.1.10). Catalysed by methionyl-tRNA synthetase: metG (N2603_22215).

Name of this pathway: Selenocompound metabolism - Bradyrhizobium huanghuaihaiense CB3035
KEGG pathway bhua00450
Class: Metabolism > Metabolism of other amino acids
